# Vesicle trafficking > endocytic trafficking > ESCRT-mediated sorting > ESCRT-II complex

Organism: Cenchrus purpureus
Source: MapMan bin assignment (PLAZA 5.0)

Vesicle trafficking > endocytic trafficking > ESCRT-mediated sorting > ESCRT-II complex > component VPS22 (7):
- GWHGAORA007472
- GWHGAORA029408
- GWHGAORA029422
- GWHGAORA034409
- GWHGAORA036532
- GWHGAORA048338
- GWHGAORA057051

Vesicle trafficking > endocytic trafficking > ESCRT-mediated sorting > ESCRT-II complex > component VPS25 (5):
GWHGAORA022469, GWHGAORA032195, GWHGAORA044169, GWHGAORA044214, GWHGAORA065197

Vesicle trafficking > endocytic trafficking > ESCRT-mediated sorting > ESCRT-II complex > component VPS36 (2):
- GWHGAORA031208
- GWHGAORA045227

Identifier: 22.4.1.2
Parent bin: Vesicle trafficking > endocytic trafficking > ESCRT-mediated sorting
Child terms with annotated genes: Vesicle trafficking > endocytic trafficking > ESCRT-mediated sorting > ESCRT-II complex > component VPS22 (7); Vesicle trafficking > endocytic trafficking > ESCRT-mediated sorting > ESCRT-II complex > component VPS25 (5); Vesicle trafficking > endocytic trafficking > ESCRT-mediated sorting > ESCRT-II complex > component VPS36 (2)
